A KEGG organism pathway
Organism: Nitrosospira multiformis (Prokaryotes > Bacteria > Betaproteobacteria > Nitrosospira)
Derived from the reference map by orthology, which does not show that the pathway is active here.

Reactions
* L-Methionine => S-Adenosyl-L-methionine. Orthophosphate + Diphosphate + S-Adenosyl-L-methionine <=> ATP + L-Methionine + H2O (R00177, EC 2.5.1.6). Catalysed by S-adenosylmethionine synthetase: Nmul_A0036, Nmul_A2541.
* 3-Dehydroshikimate => 3,5-Dehydroshikimate. 3-Dehydroshikimate + NADP+ <=> 3,5-Dehydroshikimate + NADPH + H+ (R12885, EC 1.1.1.25). Catalysed by shikimate dehydrogenase: Nmul_A0538.

The pathway described above: Biosynthesis of various plant secondary metabolites - Nitrosospira multiformis
KEGG pathway nmu00999
Class: Metabolism > Biosynthesis of other secondary metabolites
